EMBL GEMs Flavobacterium succinicans LMG 10402: Transport
Organism: Flavobacterium succinicans LMG 10402
44 reactions and 28 genes.
The model file names no subsystems; reactions are grouped by the subsystem or pathway that their identifiers have in BiGG, VMH, KEGG or MetaCyc, so a group may be only a fragment of its pathway.

1. 2 Phosphoglycolate transport inout via proton symport
   H+ [extracellular space] + 2-Phosphoglycolate [extracellular space] <=> 2-Phosphoglycolate [cytosol] + H+ [cytosol]

2. Adenosine transport in via proton symport
   Adenosine [extracellular space] + H+ [extracellular space] => Adenosine [cytosol] + H+ [cytosol]
   Genes: WP_024979756.1

3. L aspartate reversible transport via proton symport
   L-Aspartate [extracellular space] + H+ [extracellular space] <=> L-Aspartate [cytosol] + H+ [cytosol]
   Genes: WP_024981841.1

4. Cadmium transport out via ABC system, EC 3.6.3.46
   ATP [cytosol] + Cadmium [cytosol] + H2O [cytosol] => ADP [cytosol] + H+ [cytosol] + Phosphate [cytosol] + Cadmium [extracellular space]
   Genes: WP_024981669.1

5. Citrate transport in via Ni complex
   Citrate [extracellular space] + H+ [extracellular space] + Nickel [extracellular space] => Citrate [cytosol] + H+ [cytosol] + Nickel [cytosol]

6. Citrate transport in via Zn complex
   Citrate [extracellular space] + H+ [extracellular space] + Zinc [extracellular space] => Citrate [cytosol] + H+ [cytosol] + Zinc [cytosol]

7. Cobalt (Co+2) transport via diffusion (extracellular to cytoplasm)
   Co2+ [cytosol] <=> Co2+ [extracellular space]
   Genes: WP_024982604.1

8. Copper export via ATPase, EC 3.6.3.4
   ATP [cytosol] + Cu2+ [cytosol] + H2O [cytosol] => ADP [cytosol] + H+ [cytosol] + Phosphate [cytosol] + Cu2+ [extracellular space]
   Genes: WP_024981263.1 or WP_024982282.1

9. Cytidine transport in via proton symport
   Cytidine [extracellular space] + H+ [extracellular space] => Cytidine [cytosol] + H+ [cytosol]
   Genes: WP_024979756.1

10. Diacetyl transport out via proton antiport
   H+ [extracellular space] + Diacetyl [cytosol] => H+ [cytosol] + Diacetyl [extracellular space]

11. Dodecanoate transport via proton symport
   Dodecanoate (n-C12:0) [periplasm] + H+ [periplasm] => Dodecanoate (n-C12:0) [cytosol] + H+ [cytosol]
   Genes: WP_024981600.1

12. D-serine transport via proton symport
   H+ [extracellular space] + D-Serine [extracellular space] <=> H+ [cytosol] + D-Serine [cytosol]

13. Iron (II) transport via ABC system
   ATP [cytosol] + H2O [cytosol] + Fe2+ [extracellular space] => ADP [cytosol] + Fe2+ [cytosol] + H+ [cytosol] + Phosphate [cytosol]
   Genes: WP_024980714.1 or WP_024981994.1

14. Fumarate reversible transport via symport
   Fumarate [extracellular space] + H+ [extracellular space] <=> Fumarate [cytosol] + H+ [cytosol]
   Genes: WP_024981841.1

15. D galactose transport in via proton symport
   D-Galactose [extracellular space] + H+ [extracellular space] => D-Galactose [cytosol] + H+ [cytosol]
   Genes: WP_024980755.1

16. Galactitol transport via PEP:Pyr PTS
   Phosphoenolpyruvate [cytosol] + Galactitol [extracellular space] => Galactitol 1-phosphate [cytosol] + Pyruvate [cytosol]

17. D-gluconate transport via proton symport, reversible
   D-Gluconate [extracellular space] + H+ [extracellular space] <=> D-Gluconate [cytosol] + H+ [cytosol]
   Genes: WP_024982700.1

18. L glutamate transport via proton symport  reversible
   L-Glutamate [extracellular space] + H+ [extracellular space] <=> L-Glutamate [cytosol] + H+ [cytosol]
   Genes: WP_024981841.1

19. Glycine betaine transport via proton symport, reversible
   Glycine betaine [extracellular space] + H+ [extracellular space] <=> Glycine betaine [cytosol] + H+ [cytosol]
   Genes: WP_024980383.1

20. H2CO3TP
   Carbonic acid [extracellular space] <=> Carbonic acid [cytosol]

21. Hexadecanoate transport via proton symport
   H+ [periplasm] + Hexadecanoate (n-C16:0) [periplasm] => H+ [cytosol] + Hexadecanoate (n-C16:0) [cytosol]
   Genes: WP_024982347.1

22. Inosine transport in via proton symport
   H+ [extracellular space] + Inosine [extracellular space] => H+ [cytosol] + Inosine [cytosol]
   Genes: WP_024979756.1

23. Inositol transport in via proton symport
   H+ [extracellular space] + Myo-Inositol [extracellular space] <=> H+ [cytosol] + Myo-Inositol [cytosol]

24. Potassium ABC transporter, EC 3.6.3.12
   ATP [cytosol] + H2O [cytosol] + Potassium [extracellular space] => ADP [cytosol] + H+ [cytosol] + Potassium [cytosol] + Phosphate [cytosol]
   Genes: WP_024979792.1 and WP_024979793.1 and WP_024982081.1

25. L malate reversible transport via proton symport
   H+ [extracellular space] + L-Malate [extracellular space] <=> H+ [cytosol] + L-Malate [cytosol]
   Genes: WP_024981841.1

26. Malate transport via diffusion (periplasm to cytosol)
   H+ [periplasm] + L-Malate [periplasm] <=> H+ [cytosol] + L-Malate [cytosol]

27. MALTHPabc
   ATP [cytosol] + H2O [cytosol] + Maltoheptaose [extracellular space] => ADP [cytosol] + H+ [cytosol] + Maltoheptaose [cytosol] + Phosphate [cytosol]

28. MAN1P transport inout via proton symport
   H+ [extracellular space] + D-Mannose 1-phosphate [extracellular space] <=> H+ [cytosol] + D-Mannose 1-phosphate [cytosol]

29. Mannotetraose transport via ABC transporter
   ATP [cytosol] + H2O [cytosol] + Mannotetraose [extracellular space] => ADP [cytosol] + H+ [cytosol] + Phosphate [cytosol] + Mannotetraose [cytosol]

30. Magnesium transport via ABC system, EC 3.6.3.2
   ATP [cytosol] + H2O [cytosol] + Magnesium [extracellular space] => ADP [cytosol] + H+ [cytosol] + Magnesium [cytosol] + Phosphate [cytosol]
   Genes: WP_024981286.1

31. Magnesium transport in/out via permease (no H+)
   Magnesium [extracellular space] => Magnesium [cytosol]
   Genes: WP_024980650.1 or WP_024981215.1 or WP_024982604.1

32. Manganese transport in via proton symport
   H+ [extracellular space] + Mn2+ [extracellular space] => H+ [cytosol] + Mn2+ [cytosol]
   Genes: WP_024980716.1

33. Sodium proton antiporter (H:NA is 2)
   Sodium [cytosol] + 2 H+ [extracellular space] => 2 H+ [cytosol] + Sodium [extracellular space]
   Genes: WP_024980652.1

34. O-antigen unit (O5) translocase
   H+ [periplasm] + Undecaprenyl diphosphate galactose-rhamnose-mannose-abequose-acetyl [cytosol] => H+ [cytosol] + Undecaprenyl diphosphate galactose-rhamnose-mannose-abequose-acetyl [periplasm]

35. O-antigen unit (O5) translocase
   Undecaprenyl diphosphate galactose-rhamnose-mannose-abequose-acetyl [periplasm] => Undecaprenyl diphosphate galactose-rhamnose-mannose-abequose-acetyl [extracellular space]

36. Phosphate transport via ABC system, EC 3.6.3.27
   ATP [cytosol] + H2O [cytosol] + Phosphate [extracellular space] => ADP [cytosol] + H+ [cytosol] + 2 Phosphate [cytosol]
   Genes: WP_035717738.1 or (WP_024981902.1 and WP_024981903.1 and WP_024981904.1 and WP_035717738.1)

37. SKMt2
   H+ [extracellular space] + Shikimate [extracellular space] <=> H+ [cytosol] + Shikimate [cytosol]
   Genes: WP_024980249.1

38. Sulfur diffusion
   Sulfur [extracellular space] <=> Sulfur [cytosol]
   Genes: none (spontaneous)

39. Succinate efflux via proton symport
   H+ [cytosol] + Succinate [cytosol] => H+ [extracellular space] + Succinate [extracellular space]
   Genes: WP_024982487.1

40. Thymidine transport in via proton symport
   H+ [extracellular space] + Thymidine [extracellular space] => H+ [cytosol] + Thymidine [cytosol]
   Genes: WP_024979756.1

41. Trehalose transport via PEP:Pyr PTS, EC 2.7.1.69
   Phosphoenolpyruvate [cytosol] + Trehalose [extracellular space] => Pyruvate [cytosol] + Alpha,alpha'-Trehalose 6-phosphate [cytosol]

42. Tetradecanoate transport via proton symport
   H+ [periplasm] + Tetradecanoate (n-C14:0) [periplasm] => H+ [cytosol] + Tetradecanoate (n-C14:0) [cytosol]
   Genes: WP_024981600.1

43. Nitrite transport in via proton symport, reversible
   H+ [extracellular space] + Nitrite [extracellular space] <=> H+ [cytosol] + Nitrite [cytosol]
   Genes: WP_024980158.1

44. Nitrate transport in via nitrite antiport
   Nitrite [cytosol] + Nitrate [extracellular space] => Nitrate [cytosol] + Nitrite [extracellular space]
   Genes: WP_024980158.1